Regulon: Zpz_sc00036.1.g00250.1.am.mk targets (part 16 of 16)
Species: Zoysia pacifica
Database: PlantRegMap

Genes with the motif in their promoter, continued:
Zpz_sc05026.1.g00010.1.am.mk, Zpz_sc05026.1.g00050.1.sm.mk, Zpz_sc05031.1.g00020.1.sm.mk, Zpz_sc05037.1.g00030.1.sm.mk, Zpz_sc05038.1.g00010.1.am.mkhc, Zpz_sc05043.1.g00020.1.sm.mkhc, Zpz_sc05044.1.g00010.1.es.mkhc, Zpz_sc05047.1.g00010.1.sm.mk, Zpz_sc05050.1.g00010.1.am.mk, Zpz_sc05050.1.g00020.1.am.mk, Zpz_sc05051.1.g00010.1.am.mk, Zpz_sc05053.1.g00010.1.am.mk, Zpz_sc05055.1.g00020.1.sm.mkhc, Zpz_sc05059.1.g00020.1.am.mk, Zpz_sc05060.1.g00030.1.sm.mkhc, Zpz_sc05061.1.g00010.1.am.mk, Zpz_sc05065.1.g00010.1.sm.mk, Zpz_sc05065.1.g00030.1.am.mk, Zpz_sc05066.1.g00020.1.am.mk, Zpz_sc05068.1.g00030.1.sm.mkhc, Zpz_sc05071.1.g00020.1.am.mkhc, Zpz_sc05074.1.g00020.1.sm.mk, Zpz_sc05075.1.g00010.1.am.mk, Zpz_sc05075.1.g00020.1.am.mk, Zpz_sc05075.1.g00030.1.am.mk,
Zpz_sc05076.1.g00010.1.am.mk, Zpz_sc05076.1.g00020.1.sm.mk, Zpz_sc05076.1.g00030.1.am.mk, Zpz_sc05083.1.g00020.1.am.mk, Zpz_sc05094.1.g00010.1.sm.mkhc, Zpz_sc05094.1.g00020.1.sm.mkhc, Zpz_sc05095.1.g00010.1.am.mk, Zpz_sc05095.1.g00020.1.am.mk, Zpz_sc05095.1.g00030.1.sm.mkhc, Zpz_sc05096.1.g00030.1.sm.mk, Zpz_sc05099.1.g00030.1.sm.mkhc, Zpz_sc05103.1.g00010.1.am.mk, Zpz_sc05103.1.g00030.1.am.mk, Zpz_sc05109.1.g00030.1.am.mkhc, Zpz_sc05109.1.g00040.1.am.mk, Zpz_sc05115.1.g00010.1.sm.mk, Zpz_sc05115.1.g00050.1.am.mk, Zpz_sc05115.1.g00060.1.am.mk, Zpz_sc05119.1.g00030.1.am.mk, Zpz_sc05126.1.g00010.1.sm.mkhc, Zpz_sc05126.1.g00020.1.sm.mk, Zpz_sc05126.1.g00030.1.sm.mkhc, Zpz_sc05131.1.g00030.1.am.mk, Zpz_sc05139.1.g00010.1.am.mk, Zpz_sc05139.1.g00020.1.am.mk,
Zpz_sc05145.1.g00010.1.sm.mkhc, Zpz_sc05147.1.g00020.1.am.mk, Zpz_sc05147.1.g00030.1.am.mkhc, Zpz_sc05148.1.g00020.1.sm.mkhc, Zpz_sc05153.1.g00010.1.am.mk, Zpz_sc05157.1.g00020.1.sm.mkhc, Zpz_sc05158.1.g00010.1.sm.mk, Zpz_sc05160.1.g00010.1.am.mk, Zpz_sc05161.1.g00010.1.am.mk, Zpz_sc05161.1.g00020.1.sm.mk, Zpz_sc05165.1.g00010.1.sm.mkhc, Zpz_sc05166.1.g00020.1.am.mk, Zpz_sc05169.1.g00030.1.sm.mkhc, Zpz_sc05170.1.g00020.1.am.mk, Zpz_sc05170.1.g00030.1.am.mk, Zpz_sc05176.1.g00010.1.am.mk, Zpz_sc05182.1.g00020.1.am.mk, Zpz_sc05183.1.g00010.1.am.mk, Zpz_sc05188.1.g00030.1.am.mkhc, Zpz_sc05192.1.g00010.1.sm.mk, Zpz_sc05195.1.g00020.1.sm.mk, Zpz_sc05196.1.g00010.1.sm.mkhc, Zpz_sc05198.1.g00010.1.sm.mkhc, Zpz_sc05201.1.g00010.1.sm.mk, Zpz_sc05203.1.g00030.1.sm.mk,
Zpz_sc05203.1.g00040.1.am.mk, Zpz_sc05204.1.g00010.1.am.mk, Zpz_sc05210.1.g00010.1.am.mk, Zpz_sc05216.1.g00030.1.am.mkhc, Zpz_sc05218.1.g00010.1.sm.mkhc, Zpz_sc05219.1.g00010.1.am.mk, Zpz_sc05219.1.g00020.1.am.mk, Zpz_sc05223.1.g00020.1.es.mkhc, Zpz_sc05225.1.g00020.1.am.mk, Zpz_sc05227.1.g00020.1.am.mk, Zpz_sc05227.1.g00030.1.sm.mkhc, Zpz_sc05228.1.g00020.1.sm.mkhc, Zpz_sc05228.1.g00030.1.sm.mk, Zpz_sc05228.1.g00040.1.sm.mk, Zpz_sc05237.1.g00010.1.sm.mkhc, Zpz_sc05260.1.g00010.1.am.mk, Zpz_sc05263.1.g00020.1.am.mk, Zpz_sc05273.1.g00010.1.am.mk, Zpz_sc05273.1.g00020.1.am.mk, Zpz_sc05278.1.g00030.1.sm.mk, Zpz_sc05280.1.g00010.1.sm.mkhc, Zpz_sc05294.1.g00010.1.am.mkhc, Zpz_sc05297.1.g00020.1.am.mk, Zpz_sc05299.1.g00030.1.sm.mk, Zpz_sc05299.1.g00050.1.sm.mkhc,
Zpz_sc05299.1.g00060.1.am.mk, Zpz_sc05302.1.g00010.1.sm.mk, Zpz_sc05302.1.g00020.1.am.mk, Zpz_sc05302.1.g00030.1.am.mk, Zpz_sc05303.1.g00010.1.am.mk, Zpz_sc05309.1.g00020.1.sm.mkhc, Zpz_sc05311.1.g00010.1.sm.mkhc, Zpz_sc05311.1.g00020.1.sm.mk, Zpz_sc05315.1.g00030.1.am.mk, Zpz_sc05320.1.g00040.1.sm.mk, Zpz_sc05322.1.g00030.1.am.mk, Zpz_sc05325.1.g00010.1.sm.mkhc, Zpz_sc05330.1.g00020.1.am.mk, Zpz_sc05337.1.g00010.1.sm.mkhc, Zpz_sc05338.1.g00010.1.am.mk, Zpz_sc05338.1.g00020.1.am.mkhc, Zpz_sc05340.1.g00010.1.am.mk, Zpz_sc05355.1.g00010.1.am.mk, Zpz_sc05356.1.g00010.1.sm.mk, Zpz_sc05359.1.g00020.1.am.mk, Zpz_sc05363.1.g00020.1.am.mk, Zpz_sc05368.1.g00010.1.sm.mk, Zpz_sc05370.1.g00010.1.am.mk, Zpz_sc05374.1.g00010.1.am.mk, Zpz_sc05374.1.g00020.1.am.mk,
Zpz_sc05378.1.g00030.1.sm.mkhc, Zpz_sc05379.1.g00030.1.am.mk, Zpz_sc05382.1.g00010.1.am.mk, Zpz_sc05387.1.g00020.1.am.mk, Zpz_sc05397.1.g00010.1.am.mk, Zpz_sc05397.1.g00020.1.am.mkhc, Zpz_sc05402.1.g00020.1.sm.mkhc, Zpz_sc05404.1.g00020.1.sm.mkhc, Zpz_sc05408.1.g00020.1.am.mk, Zpz_sc05419.1.g00010.1.am.mk, Zpz_sc05420.1.g00010.1.am.mk, Zpz_sc05421.1.g00010.1.am.mk, Zpz_sc05425.1.g00020.1.sm.mkhc, Zpz_sc05425.1.g00030.1.sm.mk, Zpz_sc05428.1.g00010.1.am.mk, Zpz_sc05429.1.g00030.1.am.mk, Zpz_sc05431.1.g00020.1.am.mk, Zpz_sc05436.1.g00010.1.am.mk, Zpz_sc05438.1.g00030.1.sm.mk, Zpz_sc05442.1.g00020.1.am.mk, Zpz_sc05443.1.g00010.1.am.mk, Zpz_sc05444.1.g00010.1.am.mk, Zpz_sc05449.1.g00020.1.am.mk, Zpz_sc05451.1.g00010.1.am.mk, Zpz_sc05464.1.g00020.1.am.mk,
Zpz_sc05480.1.g00010.1.sm.mk, Zpz_sc05487.1.g00010.1.am.mk, Zpz_sc05488.1.g00020.1.am.mk, Zpz_sc05492.1.g00020.1.am.mk, Zpz_sc05511.1.g00030.1.am.mk, Zpz_sc05516.1.g00010.1.am.mk, Zpz_sc05520.1.g00020.1.am.mk, Zpz_sc05526.1.g00010.1.am.mk, Zpz_sc05528.1.g00020.1.am.mk, Zpz_sc05528.1.g00030.1.sm.mkhc, Zpz_sc05533.1.g00010.1.sm.mkhc, Zpz_sc05534.1.g00010.1.am.mk, Zpz_sc05539.1.g00010.1.sm.mkhc, Zpz_sc05540.1.g00010.1.am.mk, Zpz_sc05548.1.g00010.1.am.mk, Zpz_sc05552.1.g00010.1.am.mk, Zpz_sc05558.1.g00010.1.am.mk, Zpz_sc05561.1.g00010.1.sm.mkhc, Zpz_sc05576.1.g00010.1.am.mk, Zpz_sc05580.1.g00010.1.sm.mk, Zpz_sc05584.1.g00030.1.am.mk, Zpz_sc05588.1.g00020.1.sm.mk, Zpz_sc05603.1.g00020.1.am.mk, Zpz_sc05610.1.g00010.1.sm.mkhc, Zpz_sc05623.1.g00020.1.sm.mk,
Zpz_sc05626.1.g00010.1.am.mk, Zpz_sc05631.1.g00010.1.sm.mk, Zpz_sc05631.1.g00040.1.am.mk, Zpz_sc05634.1.g00010.1.am.mkhc, Zpz_sc05637.1.g00010.1.am.mk, Zpz_sc05649.1.g00020.1.sm.mk, Zpz_sc05659.1.g00010.1.am.mk, Zpz_sc05659.1.g00020.1.am.mk, Zpz_sc05660.1.g00010.1.am.mk, Zpz_sc05660.1.g00030.1.sm.mkhc, Zpz_sc05663.1.g00020.1.sm.mk, Zpz_sc05668.1.g00010.1.sm.mk, Zpz_sc05678.1.g00030.1.am.mk, Zpz_sc05681.1.g00020.1.am.mk, Zpz_sc05683.1.g00010.1.am.mk, Zpz_sc05683.1.g00020.1.am.mk, Zpz_sc05684.1.g00030.1.sm.mkhc, Zpz_sc05696.1.g00020.1.am.mkhc, Zpz_sc05702.1.g00010.1.am.mk, Zpz_sc05706.1.g00010.1.am.mkhc, Zpz_sc05706.1.g00020.1.sm.mk, Zpz_sc05713.1.g00020.1.am.mk, Zpz_sc05721.1.g00020.1.am.mk, Zpz_sc05729.1.g00010.1.am.mk, Zpz_sc05736.1.g00010.1.am.mk,
Zpz_sc05744.1.g00010.1.am.mk, Zpz_sc05755.1.g00020.1.sm.mk, Zpz_sc05756.1.g00010.1.sm.mk, Zpz_sc05778.1.g00010.1.am.mk, Zpz_sc05782.1.g00010.1.am.mk, Zpz_sc05793.1.g00020.1.am.mkhc, Zpz_sc05798.1.g00010.1.sm.mkhc, Zpz_sc05802.1.g00020.1.am.mkhc, Zpz_sc05807.1.g00010.1.am.mk, Zpz_sc05808.1.g00010.1.am.mk, Zpz_sc05808.1.g00030.1.am.mk, Zpz_sc05808.1.g00040.1.am.mk, Zpz_sc05811.1.g00020.1.am.mk, Zpz_sc05824.1.g00020.1.am.mk, Zpz_sc05830.1.g00030.1.am.mk, Zpz_sc05835.1.g00030.1.sm.mk, Zpz_sc05837.1.g00010.1.sm.mk, Zpz_sc05838.1.g00020.1.sm.mk, Zpz_sc05842.1.g00020.1.sm.mk, Zpz_sc05843.1.g00010.1.am.mk, Zpz_sc05847.1.g00010.1.sm.mkhc, Zpz_sc05850.1.g00020.1.sm.mkhc, Zpz_sc05852.1.g00010.1.am.mk, Zpz_sc05853.1.g00020.1.am.mk, Zpz_sc05863.1.g00010.1.am.mk,
Zpz_sc05865.1.g00010.1.am.mk, Zpz_sc05870.1.g00020.1.am.mk, Zpz_sc05873.1.g00010.1.am.mk, Zpz_sc05888.1.g00010.1.am.mk, Zpz_sc05892.1.g00010.1.sm.mkhc, Zpz_sc05906.1.g00020.1.am.mk, Zpz_sc05924.1.g00010.1.sm.mk, Zpz_sc05927.1.g00030.1.am.mk, Zpz_sc05929.1.g00010.1.am.mk, Zpz_sc05929.1.g00020.1.am.mk, Zpz_sc05931.1.g00020.1.am.mk, Zpz_sc05940.1.g00010.1.am.mk, Zpz_sc05949.1.g00020.1.sm.mk, Zpz_sc05958.1.g00010.1.sm.mkhc, Zpz_sc05960.1.g00010.1.am.mk, Zpz_sc05966.1.g00010.1.es.mkhc, Zpz_sc05974.1.g00010.1.am.mk, Zpz_sc05990.1.g00010.1.am.mk, Zpz_sc05997.1.g00020.1.sm.mk, Zpz_sc05999.1.g00030.1.am.mk, Zpz_sc06000.1.g00010.1.am.mk, Zpz_sc06000.1.g00020.1.sm.mkhc, Zpz_sc06001.1.g00020.1.sm.mk, Zpz_sc06002.1.g00010.1.am.mk, Zpz_sc06017.1.g00010.1.am.mk,
Zpz_sc06018.1.g00010.1.sm.mk, Zpz_sc06018.1.g00030.1.am.mk, Zpz_sc06025.1.g00010.1.am.mk, Zpz_sc06030.1.g00010.1.am.mk, Zpz_sc06031.1.g00020.1.am.mk, Zpz_sc06035.1.g00020.1.am.mk, Zpz_sc06042.1.g00010.1.sm.mk, Zpz_sc06046.1.g00020.1.am.mk, Zpz_sc06053.1.g00010.1.am.mk, Zpz_sc06053.1.g00030.1.am.mk, Zpz_sc06064.1.g00010.1.am.mk, Zpz_sc06064.1.g00020.1.am.mk, Zpz_sc06071.1.g00020.1.es.mkhc, Zpz_sc06082.1.g00020.1.am.mk, Zpz_sc06084.1.g00030.1.sm.mk, Zpz_sc06093.1.g00010.1.am.mk, Zpz_sc06093.1.g00020.1.am.mk, Zpz_sc06104.1.g00010.1.am.mk, Zpz_sc06118.1.g00010.1.sm.mk, Zpz_sc06121.1.g00010.1.am.mk, Zpz_sc06128.1.g00010.1.am.mk, Zpz_sc06162.1.g00020.1.am.mk, Zpz_sc06170.1.g00010.1.am.mk, Zpz_sc06171.1.g00010.1.am.mk, Zpz_sc06171.1.g00020.1.sm.mk,
Zpz_sc06186.1.g00010.1.am.mk, Zpz_sc06192.1.g00010.1.am.mk, Zpz_sc06200.1.g00020.1.sm.mkhc, Zpz_sc06206.1.g00030.1.sm.mk, Zpz_sc06213.1.g00010.1.am.mk, Zpz_sc06213.1.g00020.1.am.mk, Zpz_sc06217.1.g00020.1.am.mk, Zpz_sc06220.1.g00010.1.am.mk, Zpz_sc06225.1.g00010.1.am.mk, Zpz_sc06243.1.g00010.1.am.mk, Zpz_sc06251.1.g00010.1.am.mk, Zpz_sc06255.1.g00010.1.am.mk, Zpz_sc06257.1.g00010.1.am.mk, Zpz_sc06272.1.g00010.1.am.mk, Zpz_sc06273.1.g00030.1.sm.mk, Zpz_sc06278.1.g00030.1.sm.mk, Zpz_sc06280.1.g00010.1.am.mk, Zpz_sc06282.1.g00010.1.am.mk, Zpz_sc06303.1.g00020.1.am.mkhc, Zpz_sc06317.1.g00010.1.am.mk, Zpz_sc06328.1.g00010.1.am.mk, Zpz_sc06334.1.g00010.1.am.mkhc, Zpz_sc06353.1.g00010.1.am.mk, Zpz_sc06356.1.g00010.1.am.mk, Zpz_sc06358.1.g00010.1.am.mk,
Zpz_sc06361.1.g00010.1.am.mk, Zpz_sc06363.1.g00010.1.am.mk, Zpz_sc06370.1.g00010.1.am.mk, Zpz_sc06375.1.g00010.1.am.mk, Zpz_sc06384.1.g00010.1.am.mk, Zpz_sc06392.1.g00010.1.sm.mk, Zpz_sc06392.1.g00020.1.am.mkhc, Zpz_sc06398.1.g00010.1.am.mk, Zpz_sc06412.1.g00010.1.sm.mkhc, Zpz_sc06413.1.g00010.1.am.mk, Zpz_sc06417.1.g00010.1.am.mkhc, Zpz_sc06434.1.g00010.1.am.mk, Zpz_sc06446.1.g00020.1.am.mk, Zpz_sc06452.1.g00010.1.am.mk, Zpz_sc06460.1.g00010.1.am.mk, Zpz_sc06469.1.g00010.1.am.mk, Zpz_sc06471.1.g00010.1.am.mk, Zpz_sc06480.1.g00010.1.am.mk, Zpz_sc06486.1.g00020.1.sm.mk, Zpz_sc06486.1.g00030.1.am.mk, Zpz_sc06508.1.g00010.1.am.mk, Zpz_sc06510.1.g00020.1.sm.mk, Zpz_sc06513.1.g00010.1.sm.mk, Zpz_sc06518.1.g00020.1.sm.mk, Zpz_sc06519.1.g00010.1.am.mk,
Zpz_sc06529.1.g00010.1.am.mk, Zpz_sc06538.1.g00010.1.sm.mk, Zpz_sc06561.1.g00030.1.am.mk, Zpz_sc06562.1.g00010.1.am.mk, Zpz_sc06562.1.g00020.1.am.mk, Zpz_sc06563.1.g00010.1.am.mk, Zpz_sc06585.1.g00010.1.am.mk, Zpz_sc06628.1.g00010.1.am.mk, Zpz_sc06645.1.g00020.1.am.mk, Zpz_sc06659.1.g00010.1.sm.mk, Zpz_sc06674.1.g00010.1.sm.mk, Zpz_sc06679.1.g00010.1.am.mk, Zpz_sc06692.1.g00010.1.am.mk, Zpz_sc06722.1.g00010.1.sm.mkhc, Zpz_sc06741.1.g00010.1.sm.mk, Zpz_sc06750.1.g00010.1.sm.mk, Zpz_sc06775.1.g00010.1.sm.mk, Zpz_sc06791.1.g00010.1.sm.mkhc, Zpz_sc06819.1.g00010.1.am.mk, Zpz_sc06823.1.g00010.1.am.mk, Zpz_sc06861.1.g00010.1.sm.mk, Zpz_sc06868.1.g00010.1.sm.mkhc, Zpz_sc06870.1.g00010.1.am.mk, Zpz_sc06917.1.g00020.1.am.mk, Zpz_sc06921.1.g00010.1.am.mk,
Zpz_sc06921.1.g00020.1.am.mk, Zpz_sc06929.1.g00010.1.am.mk, Zpz_sc06957.1.g00010.1.am.mk, Zpz_sc06964.1.g00010.1.am.mk, Zpz_sc06968.1.g00010.1.am.mk, Zpz_sc06979.1.g00010.1.am.mk, Zpz_sc07022.1.g00010.1.am.mk, Zpz_sc07034.1.g00010.1.am.mk, Zpz_sc07050.1.g00010.1.am.mk, Zpz_sc07054.1.g00010.1.am.mk, Zpz_sc07062.1.g00010.1.am.mk, Zpz_sc07072.1.g00020.1.sm.mkhc, Zpz_sc07076.1.g00010.1.sm.mk, Zpz_sc07080.1.g00020.1.am.mk, Zpz_sc07094.1.g00010.1.am.mk, Zpz_sc07128.1.g00010.1.am.mk, Zpz_sc07140.1.g00010.1.am.mk, Zpz_sc07144.1.g00010.1.am.mk, Zpz_sc07148.1.g00010.1.am.mk, Zpz_sc07153.1.g00010.1.am.mk, Zpz_sc07178.1.g00010.1.am.mk, Zpz_sc07186.1.g00010.1.am.mk, Zpz_sc07192.1.g00010.1.sm.mk, Zpz_sc07194.1.g00010.1.sm.mk, Zpz_sc07197.1.g00010.1.am.mk,
Zpz_sc07247.1.g00010.1.am.mk, Zpz_sc07284.1.g00010.1.am.mk, Zpz_sc07285.1.g00010.1.am.mk, Zpz_sc07317.1.g00010.1.am.mk, Zpz_sc07349.1.g00010.1.am.mk, Zpz_sc07375.1.g00010.1.am.mk, Zpz_sc07388.1.g00010.1.sm.mk, Zpz_sc07431.1.g00010.1.am.mk, Zpz_sc07448.1.g00010.1.sm.mk, Zpz_sc07452.1.g00010.1.am.mk, Zpz_sc07483.1.g00010.1.am.mk, Zpz_sc07493.1.g00010.1.sm.mk, Zpz_sc07493.1.g00020.1.am.mk, Zpz_sc07497.1.g00010.1.am.mk, Zpz_sc07504.1.g00020.1.am.mk, Zpz_sc07520.1.g00010.1.am.mk, Zpz_sc07565.1.g00010.1.am.mk, Zpz_sc07580.1.g00010.1.sm.mk, Zpz_sc07592.1.g00010.1.sm.mk, Zpz_sc07604.1.g00010.1.am.mk, Zpz_sc07625.1.g00010.1.sm.mk, Zpz_sc07637.1.g00010.1.am.mk, Zpz_sc07642.1.g00010.1.am.mk, Zpz_sc07651.1.g00010.1.am.mk, Zpz_sc07674.1.g00010.1.am.mk,
Zpz_sc07706.1.g00010.1.am.mk, Zpz_sc07749.1.g00010.1.sm.mkhc, Zpz_sc07753.1.g00010.1.am.mk, Zpz_sc07756.1.g00010.1.am.mk, Zpz_sc07758.1.g00010.1.am.mk, Zpz_sc07779.1.g00010.1.sm.mk, Zpz_sc07779.1.g00030.1.sm.mk, Zpz_sc07814.1.g00010.1.am.mk, Zpz_sc07824.1.g00010.1.am.mk, Zpz_sc07825.1.g00020.1.am.mk, Zpz_sc07836.1.g00010.1.sm.mk, Zpz_sc07855.1.g00010.1.am.mk, Zpz_sc07909.1.g00010.1.am.mk, Zpz_sc07921.1.g00010.1.am.mk, Zpz_sc07941.1.g00010.1.sm.mk, Zpz_sc07957.1.g00010.1.am.mk, Zpz_sc07995.1.g00010.1.am.mk, Zpz_sc08005.1.g00010.1.am.mk, Zpz_sc08025.1.g00010.1.es.mkhc, Zpz_sc08025.1.g00020.1.sm.mk, Zpz_sc08080.1.g00010.1.sm.mk, Zpz_sc08211.1.g00010.1.am.mk, Zpz_sc08226.1.g00010.1.am.mk, Zpz_sc08236.1.g00010.1.am.mk, Zpz_sc08263.1.g00010.1.am.mk,
Zpz_sc08285.1.g00010.1.am.mk, Zpz_sc08305.1.g00010.1.am.mk, Zpz_sc08351.1.g00010.1.am.mk, Zpz_sc08351.1.g00020.1.am.mk, Zpz_sc08403.1.g00010.1.am.mk, Zpz_sc08424.1.g00010.1.am.mk, Zpz_sc08499.1.g00010.1.sm.mk, Zpz_sc08529.1.g00010.1.am.mk, Zpz_sc08548.1.g00020.1.sm.mk, Zpz_sc08608.1.g00010.1.am.mk, Zpz_sc08609.1.g00010.1.sm.mk, Zpz_sc08624.1.g00010.1.am.mk, Zpz_sc08628.1.g00010.1.am.mk, Zpz_sc08629.1.g00010.1.am.mk, Zpz_sc08642.1.g00010.1.sm.mk, Zpz_sc08697.1.g00010.1.am.mk, Zpz_sc08700.1.g00010.1.am.mk, Zpz_sc08701.1.g00010.1.am.mk, Zpz_sc08740.1.g00010.1.am.mk, Zpz_sc08748.1.g00010.1.am.mk, Zpz_sc08750.1.g00010.1.am.mk, Zpz_sc08835.1.g00010.1.am.mk, Zpz_sc08858.1.g00010.1.am.mk, Zpz_sc08891.1.g00010.1.am.mk, Zpz_sc08937.1.g00010.1.am.mk,
Zpz_sc09020.1.g00010.1.am.mk, Zpz_sc09020.1.g00020.1.am.mk, Zpz_sc09033.1.g00010.1.am.mk, Zpz_sc09077.1.g00010.1.am.mk, Zpz_sc09125.1.g00010.1.am.mk, Zpz_sc09177.1.g00010.1.am.mk, Zpz_sc09207.1.g00010.1.am.mk, Zpz_sc09267.1.g00010.1.am.mk, Zpz_sc09294.1.g00010.1.am.mk, Zpz_sc09296.1.g00010.1.am.mk, Zpz_sc09325.1.g00010.1.am.mk, Zpz_sc09330.1.g00010.1.sm.mk, Zpz_sc09337.1.g00010.1.am.mk, Zpz_sc09348.1.g00010.1.am.mk, Zpz_sc09360.1.g00010.1.am.mk, Zpz_sc09390.1.g00010.1.am.mk, Zpz_sc09423.1.g00010.1.am.mk, Zpz_sc09443.1.g00010.1.sm.mk, Zpz_sc09474.1.g00010.1.am.mk, Zpz_sc09542.1.g00010.1.am.mk, Zpz_sc09543.1.g00010.1.am.mk, Zpz_sc09653.1.g00010.1.am.mk, Zpz_sc09671.1.g00010.1.am.mk, Zpz_sc09685.1.g00010.1.sm.mk, Zpz_sc09710.1.g00010.1.am.mk,
Zpz_sc09712.1.g00010.1.am.mk, Zpz_sc09808.1.g00010.1.am.mk, Zpz_sc09810.1.g00010.1.am.mk, Zpz_sc09812.1.g00010.1.am.mk, Zpz_sc09875.1.g00010.1.am.mk, Zpz_sc09907.1.g00010.1.sm.mk, Zpz_sc09953.1.g00010.1.am.mk, Zpz_sc09957.1.g00010.1.am.mk, Zpz_sc10017.1.g00010.1.sm.mk, Zpz_sc10118.1.g00010.1.am.mk, Zpz_sc10118.1.g00020.1.am.mk, Zpz_sc10201.1.g00010.1.am.mk, Zpz_sc10244.1.g00010.1.sm.mk, Zpz_sc10388.1.g00010.1.am.mk, Zpz_sc10540.1.g00010.1.sm.mk, Zpz_sc10599.1.g00010.1.am.mk, Zpz_sc10654.1.g00010.1.am.mk, Zpz_sc10743.1.g00010.1.am.mk, Zpz_sc10836.1.g00010.1.sm.mk, Zpz_sc11165.1.g00010.1.sm.mk, Zpz_sc11170.1.g00010.1.am.mk, Zpz_sc11204.1.g00010.1.am.mk, Zpz_sc11218.1.g00010.1.am.mk, Zpz_sc11529.1.g00010.1.am.mk, Zpz_sc11550.1.g00010.1.am.mk,
Zpz_sc11586.1.g00010.1.am.mk, Zpz_sc11603.1.g00010.1.sm.mk, Zpz_sc11844.1.g00010.1.am.mk, Zpz_sc12155.1.g00010.1.am.mk, Zpz_sc12158.1.g00010.1.am.mk
